One subsystem of EMBL GEMs Nostoc piscinale CENA21, a genome-scale metabolic model of Nostoc piscinale CENA21: 7 reactions and 7 genes.
The model file names no subsystems; reactions are grouped by the subsystem or pathway that their identifiers have in BiGG, VMH, KEGG or MetaCyc, so a group may be only a fragment of its pathway.

1. Acetate kinase, EC 2.7.2.15
   Acetate + ATP ⇌ Acetyl phosphate + ADP  (cytosol)
   Genes: WP_062287137.1 or WP_062294604.1

2. Phosphotransacetylase, EC 2.3.1.8
   Acetyl-CoA + Phosphate ⇌ Acetyl phosphate + Coenzyme A  (cytosol)
   Genes: WP_062294945.1

3. Acetyl-CoA synthetase, EC 6.2.1.1
   Acetate + ATP + Coenzyme A → Acetyl-CoA + AMP + Diphosphate  (cytosol)
   Genes: WP_062292245.1

4. Aldose reductase (acetol)
   Acetol + H+ + Nicotinamide adenine dinucleotide phosphate - reduced → (S)-Propane-1,2-diol + Nicotinamide adenine dinucleotide phosphate  (cytosol)

5. D-Lactaldehyde NAD+ oxidoreductase (glutathione-formylating)
   Reduced glutathione + D-Lactaldehyde + Nicotinamide adenine dinucleotide ⇌ H+ + (R)-S-Lactoylglutathione + Nicotinamide adenine dinucleotide - reduced  (cytosol)
   Genes: WP_062287509.1 or WP_062295072.1

6. Alcohol dehydrogenase  reverse rxn  acetaldehyde   ethanol, EC 1.1.1.71
   Acetaldehyde + H+ + Nicotinamide adenine dinucleotide - reduced → Ethanol + Nicotinamide adenine dinucleotide  (cytosol)
   Genes: WP_062288353.1

7. Alcohol dehydrogenase (ethanol), EC 1.1.1.71
   Ethanol + Nicotinamide adenine dinucleotide ⇌ Acetaldehyde + H+ + Nicotinamide adenine dinucleotide - reduced  (cytosol)
   Genes: WP_062287509.1 or WP_062288353.1

Subsystem: Pyruvate metabolism